7-cyano-7-deazaguanine biosynthesis in Proteus mirabilis HI4320

Class: Purine metabolism. Proteins placed by automatic annotation (unreviewed entries).

Member: 6-carboxytetrahydropterin synthase (EC 4.1.2.50). Genes: PMI2251 (B4F236)
  7,8-dihydroneopterin 3'-triphosphate + H2O = 6-carboxy-5,6,7,8-tetrahydropterin + triphosphate + acetaldehyde + 2 H(+) [RHEA:27966]
Member: 7-carboxy-7-deazaguanine synthase (EC 4.3.99.3). Genes: queE (PMI2252, B4F237)
  6-carboxy-5,6,7,8-tetrahydropterin + H(+) = 7-carboxy-7-carbaguanine + NH4(+) [RHEA:27974]
